A KEGG organism pathway
Organism: Peptacetobacter hiranonis (Prokaryotes > Bacteria > Clostridia > Peptacetobacter)
Projected from a reference pathway through KEGG orthologs, so not all of it need apply to this organism.

Reactions
  Phosphonoacetaldehyde => Acetaldehyde. Phosphonoacetaldehyde + H2O <=> Acetaldehyde + Orthophosphate (R00747, EC 3.11.1.1). Catalysed by phosphonoacetaldehyde hydrolase: phnX (KGNDJEFE_02123).
  2-Aminoethylphosphonate => Phosphonoacetaldehyde. 2-Aminoethylphosphonate + Pyruvate <=> Phosphonoacetaldehyde + L-Alanine (R04152, EC 2.6.1.37). Catalysed by 2-aminoethylphosphonate-pyruvate transaminase: phnW (KGNDJEFE_02124).

This pathway is Phosphonate and phosphinate metabolism - Peptacetobacter hiranonis.
KEGG pathway phx00440
Class: Metabolism > Metabolism of other amino acids
